A KEGG organism pathway
Organism: Sporomusa termitida (Prokaryotes > Bacteria > other Bacillota > Sporomusa)
The steps and any description are KEGG's general ones. This genome's genes are matched to them by orthology.

[Interactions and regulation (reference wiring, genes placed by orthology)]
* ptsI activates SPTER_39820 [ptsH] by phosphorylation.
* SPTER_39820 [ptsH] activates mtlF/mtlA by phosphorylation.
* mtlF/mtlA is linked to D-Mannitol 1-phosphate (relation type not given).
* lacC is linked to beta-D-Fructose 1,6-bisphosphate (relation type not given).
* Mannitol is linked to mtlF/mtlA (relation type not given).

[Genes]
* ptsI (SPTER_39810): Phosphoenolpyruvate-protein phosphotransferase [K08483; EC 2.7.3.9]
* SPTER_39820: phosphocarrier, HPr family [K02784]
* mtlF (SPTER_39850): Mannitol-specific phosphotransferase enzyme IIA component [K02798; EC 2.7.1.197]
* mtlA (SPTER_39860): PTS system mannitol-specific EIICB component [K02800; EC 2.7.1.197]
* lacC (SPTER_39830): Tagatose-6-phosphate kinase [K00882; EC 2.7.1.56]

The pathway described above: Phosphotransferase system (PTS) - Sporomusa termitida
KEGG pathway sted02060
Class: Environmental Information Processing > Membrane transport
